Tricarboxylic acid cycle in Rubricella aquisinus

Class: Carbohydrate metabolism. Proteins placed by automatic annotation (unreviewed entries).

Sub-pathway: isocitrate from oxaloacetate
Step 1 of 2: citrate synthase (unknown stereospecificity) (EC 2.3.3.16); citrate (Si)-synthase (EC 2.3.3.1). Genes: FHS89_000731 (A0A840WYH3)
  oxaloacetate + acetyl-CoA + H2O = citrate + CoA + H(+) [RHEA:16845]
Step 2 of 2: aconitate hydratase (EC 4.2.1.3); 2-methylisocitrate dehydratase (EC 4.2.1.99). Genes: FHS89_002258 (A0A840WRD5)
  citrate = D-threo-isocitrate [RHEA:10336]
  (2S,3R)-3-hydroxybutane-1,2,3-tricarboxylate = 2-methyl-cis-aconitate + H2O [RHEA:17941]

Sub-pathway: succinate from succinyl-CoA (ligase route)
Step 1 of 1: succinate--CoA ligase (ADP-forming) (EC 6.2.1.5); succinate--CoA ligase (GDP-forming) (EC 6.2.1.4). Genes: sucD (FHS89_000296, A0A840WGN5)
  succinate + ATP + CoA = succinyl-CoA + ADP + phosphate [RHEA:17661]
  GTP + succinate + CoA = succinyl-CoA + GDP + phosphate [RHEA:22120]
Step 1 of 1: succinate--CoA ligase (ADP-forming) (EC 6.2.1.5); succinate--CoA ligase (GDP-forming) (EC 6.2.1.4); malate--CoA ligase (EC 6.2.1.9). Genes: sucC (FHS89_000298, A0A840WSW3)
  succinate + ATP + CoA = succinyl-CoA + ADP + phosphate [RHEA:17661]
  GTP + succinate + CoA = succinyl-CoA + GDP + phosphate [RHEA:22120]
  (S)-malate + ATP + CoA = (S)-malyl-CoA + ADP + phosphate [RHEA:26193]

Sub-pathway: fumarate from succinate (eukaryal route)
Step 1 of 1: succinate dehydrogenase (EC 1.3.5.1). Genes: FHS89_002735 (A0A840X4D3), FHS89_002736 (A0A840X4G3)
  a quinone + succinate = fumarate + a quinol [RHEA:40523]

Sub-pathway: (S)-malate from fumarate
Step 1 of 1: fumarate hydratase (EC 4.2.1.2). Genes: fumC (FHS89_001693, A0A840WM98)
  (S)-malate = fumarate + H2O [RHEA:12460]

Not placed at a step:
Other members. Genes: FHS89_000501 (A0A840WJZ9), FHS89_002734 (A0A840X1P6)
